Dickeya dadantii 3937

Carbohydrate-active enzymes of this genome, by CAZy family (locus or protein name [GenBank protein]).
Taxonomy ID: 198628
Lineage: cellular organisms; Bacteria; Pseudomonadati; Pseudomonadota; Gammaproteobacteria; Enterobacterales; Pectobacteriaceae; Dickeya; Dickeya dadantii
Glycoside Hydrolases (GH) in 48 proteins; GlycosylTransferases (GT) in 37 proteins; Polysaccharide Lyases (PL) in 18 proteins; Carbohydrate Esterases (CE) in 6 proteins; Carbohydrate-Binding Modules (CBM) in 9 proteins

GH1
  Dda3937_01286 (BglA) [ADM96608.1]
  Dda3937_03834 (ArbB) [ADM98908.1]
  Dda3937_02591 [ADM99899.1]
  Dda3937_02590 [ADM99900.1]
  Dda3937_02581 (CelH) [ADM99910.1]
GH2
  Dda3937_00746 (LacZ) [ADM97757.1]
GH3
  β-glucosidase (BgxA; Dda3937_03745) [ADM98002.1]
  Dda3937_02895 (BglX) [ADM98059.1]
  Dda3937_02258 (NagZ) [ADM98979.1]
GH5+CBM5
  endo-β-1,4-glucanase Z (CelZ; EgZ; Dda3937_02793) [ADM99099.1]
GH8
  endo-β-1,4-glucanase Y (CelY) [AAA24818.1]
GH19
  Dda3937_03139 [ADM98823.1]
  Dda3937_03232 [ADN00571.1]
  Dda3937_00553 [ADN00340.1]
GH23
  Dda3937_03401 (MltC) [ADM97232.1]
  Dda3937_03380 (YfhD) [ADM99560.1]
  Dda3937_00402 (SlT) [ADN00131.1]
GH23+CBM50+CBM50
  Dda3937_03971 (MltD) [ADM99642.1]
GH24
  Dda3937_02170 [ADN00213.1]
GH26
  Dda3937_02137 [ADN00246.1]
GH28
  exo-polygalacturonosidase (PehX; Dda3937_00261) [ADN00467.1]
  exo-polygalacturonosidase (PehW;Dda3937_00262) [ADN00466.1]
  exo-polygalacturonosidase (PehV;Dda3937_00263) [ADN00465.1]
  polygalacturonase (PehN; Dda3937_04155) [ADM97429.1]
  Dda3937_00206 (PehK) [ADM99816.1]
GH30
  Dda3937_02956 (XynA) [ADM98550.1]
GH31
  Dda3937_03636 (LfaA) [ADM98973.1]
GH32
  invertase (ScrB; Dda3937_01266) [ADM96585.1]
GH33
  Dda3937_02530 [ADM96302.1]
  Dda3937_02632 [ADN00006.1]
GH36
  α-galactosidase (RafA; Dda3937_03029) [ADM97865.1]
GH42
  β-galactosidase / exo-β-1,4-galactanase (GanB;LacB;Dda3937_02393) [ADM99399.1]
GH43+CBM91
  Dda3937_01181 [ADM96955.1]
GH53
  endo-β-1,4-galactanase (GanA;Dda3937_02392) [ADM99400.1]
GH73
  Dda3937_02211 (FlgJ) [ADM99063.1]
GH77
  Dda3937_00347 (MalQ) [ADN00380.1]
GH102
  Dda3937_00859 (MltA) [ADM97258.1]
GH103
  Dda3937_01212 (MltB) [ADM96987.1]
  Dda3937_03339 (Orf4) [ADM98672.1]
GH104
  Dda3937_02200 [ADM98125.1]
  Dda3937_02796 [ADM99103.1]
GH105
  Dda3937_00202 (RhiN) [ADM99820.1]
  Dda3937_03080 (LfgN) [ADM99981.1]
GH186
  Dda3937_03564 (OpgG) [ADM99014.1]
GHnc
  Dda3937_02755 (Virb1) [ADM99153.1]
  Dda3937_02248 (YceG) [ADM98989.1]
GT1
  Dda3937_01863 [ADM99203.1]
  Dda3937_01408 [ADM97127.1]
GT2
  Dda3937_03563 (OpgH) [ADM99013.1]
  Dda3937_02030 [ADN00537.1]
  Dda3937_01990 (BcsA) [ADM96327.1]
  Dda3937_02693 (fragment) [ADM96750.1]
  Dda3937_03925 (RfbN) (fragment) [ADM97612.1]
  Dda3937_03920 [ADM97617.1]
  Dda3937_03737 [ADM97994.1]
  Dda3937_02032 [ADN00535.1]
  Dda3937_01079 (ArnC) [ADN00727.1]
GT4
  Dda3937_02694 [ADM96751.1]
  Dda3937_02695 [ADM96752.1]
  Dda3937_00449 [ADN00179.1]
  Dda3937_02037 (WaaG) [ADN00530.1]
  Dda3937_02034 [ADN00533.1]
GT5
  Dda3937_00333 (GlgA) [ADN00394.1]
GT9
  Dda3937_02040 (RfaF) [ADN00527.1]
  Dda3937_02039 (RfaC) [ADN00528.1]
  Dda3937_02038 (RfaQ) [ADN00529.1]
  Dda3937_02035 [ADN00532.1]
GT19
  Dda3937_01889 (LpxB) [ADM97292.1]
GT26
  Dda3937_00277 (RffM) [ADN00451.1]
GT28
  Dda3937_02438 (MurG) [ADN00043.1]
GT30
  Dda3937_02033 (KdtA) [ADN00534.1]
GT35
  Dda3937_00346 (MalP) [ADN00381.1]
  Dda3937_00334 (GlgP) [ADN00393.1]
GT51
  Dda3937_00715 (MtgA) [ADM96553.1]
  Dda3937_04295 (MrcB) [ADM99610.1]
  Dda3937_00363 (MrcA) [ADN00362.1]
GT81
  Dda3937_04136 [ADM98478.1]
GT83
  Dda3937_01076 (ArnT) [ADN00724.1]
GT119
  Dda3937_02484 (MrdB) [ADM97502.1]
  Dda3937_02439 (FtsW) [ADN00044.1]
GT120
  Dda3937_00276 (WzyE) [ADN00452.1]
GT121
  Dda3937_02036 [ADN00531.1]
GTnc
  Dda3937_03268 [ADM97622.1]
PL1
  pectate lyase D (PelD;PLd;Dda3937_03372) [ADM99552.1]
  pectate lyase Z (PelZ;Dda3937_04191) [ADN00347.1]
  pectate lyase C (PelC;PLc;Dda3937_04192) [ADN00346.1]
  pectate lyase B (PelB;Dda3937_04193) [ADN00345.1]
  pectate lyase A (PelA; Dda3937_03370) [ADM99550.1]
  pectate lyase E (PelE; PLe; Dda3937_03371) [ADM99551.1]
  Dda3937_03551 [ADM96804.1]
  Dda3937_04108 (PnlH) (possible fragment) [ADM98893.1]
PL2
  exo-polygalacturonate lyase (PelW; Dda3937_03361) [ADM98617.1]
PL3
  pectate lyase I (PelI;Dda3937_00058) [ADM99410.1]
  Dda3937_02943 (HrpW) [ADM98564.1]
PL4
  rhamnogalacturonate lyase (RhiE; Dda3937_01465) [CAD27359.1]
PL9
  pectate lyase L (PelL; Dda3937_02794) [ADM99100.1]
  exo-polygalacturonate lyase (PelX; Dda3937_00143) [CAB39324.1]
  pectate lyase (PelN; Dda3937_03201) [ADM98300.1]
PL22
  oligogalacturonate lyase (Ogl; Dda3937_03686) [ADM98639.1]
PL26
  Dda3937_03015 [ADM97880.1]
PL38
  Dda3937_00716 [ADM96554.1]
CE4
  Dda3937_00907 [ADM99765.1]
CE8
  pectin methylesterase A (PemA;PEM;Ec-PME;Dda3937_03374) [ADM99554.1]
  pectin methylesterase B (PemB;Dda3937_03435) [ADM98093.1]
CE9
  Dda3937_03950 (NagA) [ADM97524.1]
CE11
  Dda3937_02232 (LpxC) [ADN00038.1]
CE12
  pectin acetylesterase (PaeY;Dda3937_03373) [CAA70971.1]
CBM32
  Dda3937_03734 [ADM97991.1]
CBM48+GH13
  Dda3937_00331 (GlgX) [ADN00396.1]
CBM50
  Dda3937_03910 (NlpD) [ADM99799.1]
CBM50+CBM50
  Dda3937_00437 (AmiB) [ADN00167.1]
CBM108
  Dda3937_02888 [ADM98066.1]
CBMnc+GH13
  Dda3937_00330 (GlgB) [ADN00397.1]